L-methionine biosynthesis via salvage pathway in Candidatus Uabimicrobium amorphum

Class: Amino-acid biosynthesis. Proteins placed by automatic annotation (unreviewed entries).

Sub-pathway: L-methionine from S-methyl-5-thio-alpha-D-ribose 1-phosphate
Step 1 of 6: S-methyl-5-thioribose-1-phosphate isomerase (EC 5.3.1.23). Genes: mtnA (UABAM_00566, A0A5S9II53)
  5-(methylsulfanyl)-alpha-D-ribose 1-phosphate = 5-(methylsulfanyl)-D-ribulose 1-phosphate [RHEA:19989]
